Ubiquinone biosynthesis in Lujinxingia vulgaris

Class: Cofactor biosynthesis. Proteins placed by automatic annotation (unreviewed entries).

Member: demethylmenaquinone methyltransferase (EC 2.1.1.163). Genes: ubiE (FRC98_20335, A0A5C6X4P1)
  a 2-demethylmenaquinol + S-adenosyl-L-methionine = a menaquinol + S-adenosyl-L-homocysteine + H(+) [RHEA:42640]
